# Carbon fixation pathways in prokaryotes - Thermofilum pendens
KEGG pathway tpe00720
Organism: Thermofilum pendens (Prokaryotes > Archaea > Thermoproteota > Thermofilum)
Genes are placed on KEGG's reference pathway by orthology. The organism may not use every step.
Class: Metabolism > Energy metabolism

Carbon fixation is an important pathway for autotrophs living in various environments. Plants and cyanobacteria fix CO2 as organic compounds using solar energy mainly by the reductive pentose phosphate cycle (also called Calvin cycle, Calvin-Benson cycle, or Calvin-Benson-Bassham cycle). There are, at least, five additional carbon fixation pathways known to exist in autotrophic bacteria and archaea, which differ in reducing compounds, energy source, and oxygen sensitivity of enzymes. (i) The reductive citric acid cycle (Arnon-Buchanan cycle) is found in microaerophiles and anaerobes, such as green sulfur bacteria. In one complete turn of this cycle, four molecules of CO2 are fixed by the enzymes that are sensitive to oxygen, resulting in the production of one molecule of oxaloacetate, which is itself an intermediate of the cycle. (ii) The reductive acetyl-CoA pathway (Wood-Ljungdahl pathway) is found in strictly anaerobic bacteria and archaea (Proteobacteria, Planctomycetes, Spirochaetes, and Euryarchaeota), some of which are methane-forming. A bifunctional enzyme, carbon monoxide dehydrogenase/acetyl-CoA synthase, catalyzes the reactions from CO2 to CO and from CO2 to a methyl group, and then to generate acetyl-CoA. (iii) The 3-hydroxypropionate bicycle is found in some green non-sulphur bacteria of the family Chloroflexaceae. In one complete turn of this bicycle, three molecules of bicarbonate are converted into one molecule of pyruvate. In addition, this bicycle provides the secondary benefit of useful intermediates for biosynthesis: acetyl-CoA, glyoxylate, and succinyl-CoA. (iv) The hydroxypropionate-hydroxybutyrate cycle is found in aerobic Crenarchaeota, Acidianus, Metallosphaera, and Sulfolobales. Some of the intermediates and the carboxylation reactions are the same as in the 3-hydroxypropionate bicycle. One complete turn of this cycle generates two molecules of acetyl-CoA, one of which is reutilized in the the cycle and the other is removed for cell material biosynthesis. (v) The dicarboxylate-hydroxybutyrate cycle was named after its intermediates: succinate (a kind of dicarboxylate) and hydroxybutyrate. This cycle has been found only in Ignicoccus hospitals, a strictly anaerobic hyperthermophilic archaea. Recent genome study suggests that this cycle may exist in Desulfurococcales (to which Ignicoccus belongs) and Thermoproteales (a taxon close to the origin of archaea). The first half of the cycle, from acetyl-CoA to succinate-CoA, corresponds to the reductive citric acid cycle and the latter half of the cycle, from succinate-CoA to two molecules of acetyl-CoA, corresponds to the hydroxypropionate-hydroxybutyrate cycle.

Reactions
Succinate <=> Fumarate. Quinone + Succinate <=> Hydroquinone + Fumarate (R02164, EC 1.3.5.1). Catalysed by succinate dehydrogenase iron-sulfur subunit: Tpen_1126; succinate dehydrogenase cytochrome b subunit: Tpen_1125; succinate dehydrogenase membrane anchor subunit: Tpen_1124.
Acetoacetyl-CoA => Acetyl-CoA. 2 Acetyl-CoA <=> CoA + Acetoacetyl-CoA (R00238, EC 2.3.1.9). Catalysed by acetyl-CoA C-acetyltransferase: Tpen_0765.
Acetyl-CoA => Pyruvate. 2 Reduced ferredoxin + Acetyl-CoA + CO2 + 2 H+ <=> 2 Oxidized ferredoxin + Pyruvate + CoA (R01196, EC 1.2.7.1, 1.2.7.11). Catalysed by pyruvate ferredoxin oxidoreductase alpha subunit: Tpen_0573, Tpen_0542; pyruvate ferredoxin oxidoreductase beta subunit: Tpen_0574, Tpen_0543; pyruvate ferredoxin oxidoreductase delta subunit: Tpen_0572, Tpen_0541; pyruvate ferredoxin oxidoreductase gamma subunit: Tpen_0571, Tpen_0540; 2-oxoglutarate/2-oxoacid ferredoxin oxidoreductase subunit alpha: Tpen_1456, Tpen_0857; 2-oxoglutarate/2-oxoacid ferredoxin oxidoreductase subunit beta: Tpen_1455, Tpen_0856.
Pyruvate => Phosphoenolpyruvate. ATP + Pyruvate + H2O <=> AMP + Phosphoenolpyruvate + Orthophosphate (R00199, EC 2.7.9.2). Catalysed by pyruvate, water dikinase: Tpen_0588.
Phosphoenolpyruvate => Oxaloacetate. Orthophosphate + Oxaloacetate <=> H2O + Phosphoenolpyruvate + CO2 (R00345, EC 4.1.1.31). Catalysed by phosphoenolpyruvate carboxylase: Tpen_1265.
Pyruvate => Oxaloacetate. ATP + Pyruvate + HCO3- <=> ADP + Orthophosphate + Oxaloacetate (R00344, EC 6.4.1.1). Catalysed by pyruvate carboxylase subunit A: Tpen_0119.
Succinate => Succinyl-CoA. ATP + Succinate + CoA <=> ADP + Orthophosphate + Succinyl-CoA (R00405, EC 6.2.1.5). Catalysed by succinyl-CoA synthetase alpha subunit: Tpen_0517; succinyl-CoA synthetase beta subunit: Tpen_0516.
Succinyl-CoA => 2-Oxoglutarate. 2 Reduced ferredoxin + Succinyl-CoA + CO2 + 2 H+ <=> 2 Oxidized ferredoxin + 2-Oxoglutarate + CoA (R01197, EC 1.2.7.11, 1.2.7.3). Catalysed by 2-oxoglutarate/2-oxoacid ferredoxin oxidoreductase subunit alpha: Tpen_1456, Tpen_0857; 2-oxoglutarate/2-oxoacid ferredoxin oxidoreductase subunit beta: Tpen_1455, Tpen_0856.
Acetate => Acetyl-CoA. ATP + Acetate + CoA <=> AMP + Diphosphate + Acetyl-CoA (R00235, EC 6.2.1.1). Catalysed by acetyl-CoA synthetase: Tpen_0893, Tpen_1611.
